AGORA2 Bacteroides uniformis ERR2230139: Pyrimidine synthesis
Organism: Bacteroides uniformis ERR2230139
12 reactions and 19 genes.

reaction | equation | compartment | EC | gene rule | PMID
Carbamoyl-Phosphate Synthase (Glutamine-Hydrolysing) | 2 ATP + L-glutamine + H2O + Bicarbonate => 2 ADP + Carbamoyl phosphate + L-glutamate + 2 H+ + phosphate | cytosol | 6.3.5.5 | (ERR2230139.contigs.RAST.CDS.1879 or ERR2230139.contigs.RAST.CDS.1915) and ERR2230139.contigs.RAST.CDS.1880 | -
aspartate carbamoyltransferase | L-aspartate + Carbamoyl phosphate => N-Carbamoyl-L-aspartate + H+ + phosphate | cytosol | 2.1.3.2 | ERR2230139.contigs.RAST.CDS.1663 or ERR2230139.contigs.RAST.CDS.1662 | -
Dihydroorotase | (S)-dihydroorotate + H2O <=> N-Carbamoyl-L-aspartate + H+ | cytosol | 3.5.2.3 | ERR2230139.contigs.RAST.CDS.1267 | -
CTP Synthase (Glutamine) | ATP + L-glutamine + H2O + UTP => ADP + CTP + L-glutamate + 2 H+ + phosphate | cytosol | 6.3.4.2 | ERR2230139.contigs.RAST.CDS.1626 | -
dihydoorotic acid dehydrogenase (quinone8) | (S)-dihydroorotate + Ubiquinone-8 => Orotate + Ubiquinol-8 | cytosol | 1.3.5.2 | ERR2230139.contigs.RAST.CDS.1798 and ERR2230139.contigs.RAST.CDS.1799 | -
Orotidine-5-phosphate pyrophosphate phosphoribosyltransferase | Orotate + 5-Phospho-alpha-D-ribose 1-diphosphate => Orotidine 5-phosphate + Diphosphate | cytosol | 2.4.2.10 | ERR2230139.contigs.RAST.CDS.4133 | -
Orotidine-5-Phosphate Decarboxylase | H+ + Orotidine 5-phosphate => CO2 + UMP | cytosol | 4.1.1.23 | ERR2230139.contigs.RAST.CDS.2925 | -
dihydroorotic acid (menaquinone-8) | (S)-dihydroorotate + Menaquinone 8 => Menaquinol 8 + Orotate | cytosol | 1.3.5.2 | ERR2230139.contigs.RAST.CDS.1799 and ERR2230139.contigs.RAST.CDS.1798 | -
Uridine Kinase (ATP:Uridine) | ATP + Uridine => ADP + H+ + UMP | cytosol | 2.7.1.213, 2.7.1.48 | ERR2230139.contigs.RAST.CDS.3923 or ERR2230139.contigs.RAST.CDS.3155 | -
uridine kinase (GTP:Uridine) | GTP + Uridine => GDP + H+ + UMP | cytosol | 2.7.1.48 | ERR2230139.contigs.RAST.CDS.3923 or ERR2230139.contigs.RAST.CDS.3155 | -
uridine kinase (ITP:Uridine) | ITP(3-) + Uridine => H+ + IDP(3-) + UMP | cytosol | 2.7.1.48 | ERR2230139.contigs.RAST.CDS.3923 or ERR2230139.contigs.RAST.CDS.3155 | -
yUMP synthetase | alpha-D-Ribose 5-phosphate + uracil <=> H2O + Pseudouridine 5-phosphate | cytosol | 4.2.1.70 | (ERR2230139.contigs.RAST.CDS.951 and ERR2230139.contigs.RAST.CDS.2880) or (ERR2230139.contigs.RAST.CDS.435 and ERR2230139.contigs.RAST.CDS.1918 and unknown gene and ERR2230139.contigs.RAST.CDS.4115 and unknown gene and ERR2230139.contigs.RAST.CDS.2688) | -